MapMan bin: Protein translocation > chloroplast > thylakoid membrane SRP insertion system > membrane insertase (ALB3/ALB4)
Species: Musa acuminata
Database: MapMan bin assignment (PLAZA 5.0)
Identifier: 23.1.7.5
Parent bin: Protein translocation > chloroplast > thylakoid membrane SRP insertion system

Genes assigned to this bin (3):
- Ma09_g03980
- Ma05_g30980
- Ma05_g27820
